One subsystem of EMBL GEMs Algoriphagus marinus am2, a genome-scale metabolic model of Algoriphagus marinus am2: 4 reactions and 4 genes.
The model file names no subsystems; reactions are grouped by the subsystem or pathway that their identifiers have in BiGG, VMH, KEGG or MetaCyc, so a group may be only a fragment of its pathway.

- Formate [cytosol] + 2 Ferricytochrome c6 [periplasm] -> CO2 [cytosol] + H+ [cytosol] + 2 Ferrocytochrome c6 [periplasm]. Formate Dehydrogenase (ferrocytochrome c6) (periplasm), encoded by WP_075349506.1.
- Glycolate + O2 -> Glyoxylate + Hydrogen peroxide in the cytosol. Glycolate oxidase (EC 1.1.3.15), no gene assigned.
- Glyoxylate + H2O + NAD+ -> 2 H+ + NADH + Oxalate in the cytosol. Glyoxylate oxidase, encoded by WP_075349424.1 or WP_075349491.1.
- Glycine + H2O + O2 -> Glyoxylate + Hydrogen peroxide + Ammonium in the cytosol. Glycine oxidase (EC 1.4.3.19, 1.4.3.3), encoded by WP_075351914.1.

Genes: WP_075349506.1, WP_075349424.1, WP_075349491.1, WP_075351914.1

Subsystem: Glyoxylate and dicarboxylate metabolism